Organism: Evtepia gabavorous. Proteins placed by automatic annotation (unreviewed entries).

Sub-pathway: L-cysteine from L-serine
Step 1 of 2: serine O-acetyltransferase (EC 2.3.1.30). Genes: cysE (DV520_05530, A0A3E2B4G7)
  L-serine + acetyl-CoA = O-acetyl-L-serine + CoA [RHEA:24560]
Step 2 of 2: cysteine synthase (EC 2.5.1.47). Genes: cysK (DV520_10800, A0A3E2B1D0), cysK (DV520_03550, A0A3E2B4Z5)
  O-acetyl-L-serine + hydrogen sulfide = L-cysteine + acetate [RHEA:14829]

Pathway: L-cysteine biosynthesis (amino-acid biosynthesis) in Evtepia gabavorous.
